RNA biosynthesis > RNA polymerase II-dependent transcription > transcription co-activation > SAGA complex > component CHR5
Asparagus officinalis, MapMan bin assignment (PLAZA 5.0)

Identifier: 15.3.4.3.4
Parent bin: RNA biosynthesis > RNA polymerase II-dependent transcription > transcription co-activation > SAGA complex

Genes assigned to this bin (2):
- evm.TU.AsparagusV1_05.78.V1.1
- evm.TU.AsparagusV1_07.1591.V1.1
